Organism: Vanilla planifolia
Source: MapMan bin assignment (PLAZA 5.0)

Genes assigned to this bin (2):
- HPP92_010592
- HPP92_024166

MapMan bin: RNA processing > organelle machinery > pre-mRNA splicing > plastidial RNA splicing > group-II intron splicing > CRS2-CAF splicing factor complexes > component CAF
Identifier: 16.11.4.1.1.9.2
Parent bin: RNA processing > organelle machinery > pre-mRNA splicing > plastidial RNA splicing > group-II intron splicing > CRS2-CAF splicing factor complexes
